EMBL GEMs Pseudohaliea rubra DSM 19751: Glycerophospholipid metabolism
Organism: Pseudohaliea rubra DSM 19751
114 reactions and 18 genes.
The model file names no subsystems; reactions are grouped by the subsystem or pathway that their identifiers have in BiGG, VMH, KEGG or MetaCyc, so a group may be only a fragment of its pathway.

- 1,2-Diacyl-sn-glycerol (dihexadecanoyl, n-C16:0) + ATP => ADP + H+ + 1,2-dihexadecanoyl-sn-glycerol 3-phosphate in the cytosol. Diacylglycerol kinase (n-C16:0) (EC 2.7.1.107), encoded by WP_052094509.1.
- CTP + H+ + 1,2-dihexadecanoyl-sn-glycerol 3-phosphate => CDP-1,2-dihexadecanoylglycerol + Diphosphate in the cytosol. CDP-diacylglycerol synthetase (n-C16:0) (EC 2.7.7.41), encoded by WP_035514493.1.
- CDP-1,2-dihexadecanoylglycerol + Myo-Inositol => CMP + H+ + Phosphatidyl 1D myo inositol in the cytosol. CDPPT160, no gene assigned.
- CDP-1,2-dihexadecanoylglycerol + Glycerol 3-phosphate => CMP + H+ + Phosphatidylglycerophosphate (dihexadecanoyl, n-C16:0) in the cytosol. Phosphatidylglycerol synthase (n-C16:0) (EC 2.7.8.5), encoded by WP_035517336.1 or WP_084592546.1.
- H2O + Phosphatidylglycerophosphate (dihexadecanoyl, n-C16:0) => Phosphatidylglycerol (dihexadecanoyl, n-C16:0) + Phosphate in the cytosol. Phosphatidylglycerol phosphate phosphatase (n-C16:0) (EC 3.1.3.27), encoded by WP_084592647.1.
- CDP-1,2-dihexadecanoylglycerol + L-Serine => CMP + H+ + Phosphatidylserine (dihexadecanoyl, n-C16:0) in the cytosol. Phosphatidylserine syntase (n-C16:0) (EC 2.7.8.8), encoded by WP_035517916.1.
- H+ + Phosphatidylserine (dihexadecanoyl, n-C16:0) => CO2 + Phosphatidylethanolamine (dihexadecanoyl, n-C16:0) in the cytosol. Phosphatidylserine decarboxylase (n-C16:0) (EC 4.1.1.65), encoded by WP_035517112.1.
- Sn-Glycero-3-phosphocholine + H2O => Choline + Glycerol 3-phosphate + H+ in the cytosol. Glycerophosphodiester phosphodiesterase (Glycerophosphocholine) (EC 3.1.4.46), encoded by WP_084592498.1.
- Dodecanoyl-ACP (n-C12:0ACP) + Glycerol 3-phosphate => 1-dodecanoyl-sn-glycerol 3-phosphate + Acyl carrier protein in the cytosol. Glycerol-3-phosphate acyltransferase (C12:0) (EC 2.3.1.15), no gene assigned.
- 1-dodecanoyl-sn-glycerol 3-phosphate + Dodecanoyl-ACP (n-C12:0ACP) => Acyl carrier protein + 1,2-didodecanoyl-sn-glycerol 3-phosphate in the cytosol. 1-tetradecanoyl-sn-glycerol 3-phosphate O-acyltransferase (n-C12:0) (EC 2.3.1.51), no gene assigned.
- CTP + H+ + 1,2-didodecanoyl-sn-glycerol 3-phosphate => CDP-1,2-didodecanoylglycerol + Diphosphate in the cytosol. CDP-diacylglycerol synthetase (n-C12:0) (EC 2.7.7.41), encoded by WP_035514493.1.
- CDP-1,2-didodecanoylglycerol + Glycerol 3-phosphate => CMP + H+ + Phosphatidylglycerophosphate (didodecanoyl, n-C12:0) in the cytosol. Phosphatidylglycerol synthase (n-C12:0) (EC 2.7.8.5), encoded by WP_035517336.1 or WP_084592546.1.
- H2O + Phosphatidylglycerophosphate (didodecanoyl, n-C12:0) => Phosphatidylglycerol (didodecanoyl, n-C12:0) + Phosphate in the cytosol. Phosphatidylglycerol phosphate phosphatase (n-C14:0) (EC 3.1.3.27), encoded by WP_084592647.1.
- CDP-1,2-didodecanoylglycerol + L-Serine => CMP + H+ + Phosphatidylserine (didodecanoyl, n-C12:0) in the cytosol. Phosphatidylserine syntase (n-C12:0) (EC 2.7.8.8), encoded by WP_035517916.1.
- H+ + Phosphatidylserine (didodecanoyl, n-C12:0) => CO2 + Phosphatidylethanolamine (didodecanoyl, n-C12:0) in the cytosol. Phosphatidylserine decarboxylase (n-C12:0) (EC 4.1.1.65), encoded by WP_035517112.1.
- Glycerol 3-phosphate + Myristoyl-ACP (n-C14:0ACP) => 1-tetradecanoyl-sn-glycerol 3-phosphate + Acyl carrier protein in the cytosol. Glycerol-3-phosphate acyltransferase (C14:0) (EC 2.3.1.15), no gene assigned.
- 1-tetradecanoyl-sn-glycerol 3-phosphate + Myristoyl-ACP (n-C14:0ACP) => Acyl carrier protein + 1,2-ditetradecanoyl-sn-glycerol 3-phosphate in the cytosol. 1-tetradecanoyl-sn-glycerol 3-phosphate O-acyltransferase (n-C14:0) (EC 2.3.1.51), no gene assigned.
- CTP + H+ + 1,2-ditetradecanoyl-sn-glycerol 3-phosphate => CDP-1,2-ditetradecanoylglycerol + Diphosphate in the cytosol. CDP-diacylglycerol synthetase (n-C14:0) (EC 2.7.7.41), no gene assigned.
- CDP-1,2-ditetradecanoylglycerol + Glycerol 3-phosphate => CMP + H+ + Phosphatidylglycerophosphate (ditetradecanoyl, n-C14:0) in the cytosol. Phosphatidylglycerol synthase (n-C14:0), encoded by WP_035517336.1 or WP_084592546.1.
- H2O + Phosphatidylglycerophosphate (ditetradecanoyl, n-C14:0) => Phosphatidylglycerol (ditetradecanoyl, n-C14:0) + Phosphate in the cytosol. Phosphatidylglycerol phosphate phosphatase (n-C14:0), encoded by WP_084592647.1.
- CDP-1,2-ditetradecanoylglycerol + L-Serine => CMP + H+ + Phosphatidylserine (ditetradecanoyl, n-C14:0) in the cytosol. Phosphatidylserine syntase (n-C14:0), no gene assigned.
- H+ + Phosphatidylserine (ditetradecanoyl, n-C14:0) => CO2 + Phosphatidylethanolamine (ditetradecanoyl, n-C14:0) in the cytosol. Phosphatidylserine decarboxylase (n-C14:0), encoded by WP_035517112.1.
- Glycerol 3-phosphate + Cis-tetradec-7-enoyl-[acyl-carrier protein] (n-C14:1) => 1-tetradec-7-enoyl-sn-glycerol 3-phosphate + Acyl carrier protein in the cytosol. Glycerol-3-phosphate acyltransferase (C14:1) (EC 2.3.1.15), no gene assigned.
- 1-tetradec-7-enoyl-sn-glycerol 3-phosphate + Cis-tetradec-7-enoyl-[acyl-carrier protein] (n-C14:1) => Acyl carrier protein + 1,2-ditetradec-7-enoyl-sn-glycerol 3-phosphate in the cytosol. 1-tetradec-7-enoyl-sn-glycerol 3-phosphate O-acyltransferase (n-C14:1) (EC 2.3.1.51), no gene assigned.
- CTP + H+ + 1,2-ditetradec-7-enoyl-sn-glycerol 3-phosphate => CDP-1,2-ditetradec-7-enoylglycerol + Diphosphate in the cytosol. CDP-diacylglycerol synthetase (n-C14:1) (EC 2.7.7.41), no gene assigned.
- CDP-1,2-ditetradec-7-enoylglycerol + Glycerol 3-phosphate => CMP + H+ + Phosphatidylglycerophosphate (ditetradec-7-enoyl, n-C14:1) in the cytosol. Phosphatidylglycerol synthase (n-C14:1), encoded by WP_035517336.1 or WP_084592546.1.
- H2O + Phosphatidylglycerophosphate (ditetradec-7-enoyl, n-C14:1) => Phosphatidylglycerol (ditetradec-7-enoyl, n-C14:1) + Phosphate in the cytosol. Phosphatidylglycerol phosphate phosphatase (n-C14:1), encoded by WP_084592647.1.
- CDP-1,2-ditetradec-7-enoylglycerol + L-Serine => CMP + H+ + Phosphatidylserine (ditetradec-7-enoyl, n-C14:1) in the cytosol. Phosphatidylserine syntase (n-C14:1), no gene assigned.
- H+ + Phosphatidylserine (ditetradec-7-enoyl, n-C14:1) => CO2 + Phosphatidylethanolamine (ditetradec-7-enoyl, n-C14:1) in the cytosol. Phosphatidylserine decarboxylase (n-C14:1), encoded by WP_035517112.1.
- Glycerol 3-phosphate + Palmitoyl-ACP (n-C16:0ACP) => 1-hexadecanoyl-sn-glycerol 3-phosphate + Acyl carrier protein in the cytosol. Glycerol-3-phosphate acyltransferase (C16:0) (EC 2.3.1.15), encoded by WP_035514669.1 or WP_035517739.1.
- 1-hexadecanoyl-sn-glycerol 3-phosphate + Palmitoyl-ACP (n-C16:0ACP) => Acyl carrier protein + 1,2-dihexadecanoyl-sn-glycerol 3-phosphate in the cytosol. 1-hexadecanoyl-sn-glycerol 3-phosphate O-acyltransferase (n-C16:0) (EC 2.3.1.51), encoded by WP_035514654.1 or WP_035515359.1.
- Glycerol 3-phosphate + Cis-hexadec-9-enoyl-[acyl-carrier protein] (n-C16:1) => 1-hexadec-9-enoyl-sn-glycerol 3-phosphate + Acyl carrier protein in the cytosol. Glycerol-3-phosphate acyltransferase (C16:1) (EC 2.3.1.15), encoded by WP_035517739.1.
- 1-hexadec-9-enoyl-sn-glycerol 3-phosphate + Cis-hexadec-9-enoyl-[acyl-carrier protein] (n-C16:1) => Acyl carrier protein + 1,2-dihexadec-9-enoyl-sn-glycerol 3-phosphate in the cytosol. 1-hexadec-7-enoyl-sn-glycerol 3-phosphate O-acyltransferase (n-C16:1) (EC 2.3.1.51), no gene assigned.
- CTP + H+ + 1,2-dihexadec-9-enoyl-sn-glycerol 3-phosphate => CDP-1,2-dihexadec-9-enoylglycerol + Diphosphate in the cytosol. CDP-diacylglycerol synthetase (n-C16:1) (EC 2.7.7.41), encoded by WP_035514493.1.
- CDP-1,2-dihexadec-9-enoylglycerol + Glycerol 3-phosphate => CMP + H+ + Phosphatidylglycerophosphate (dihexadec-9-enoyl, n-C16:1) in the cytosol. Phosphatidylglycerol synthase (n-C16:1) (EC 2.7.8.5), encoded by WP_035517336.1 or WP_084592546.1.
- H2O + Phosphatidylglycerophosphate (dihexadec-9-enoyl, n-C16:1) => Phosphatidylglycerol (dihexadec-9-enoyl, n-C16:1) + Phosphate in the cytosol. Phosphatidylglycerol phosphate phosphatase (n-C16:1) (EC 3.1.3.27), encoded by WP_084592647.1.
- CDP-1,2-dihexadec-9-enoylglycerol + L-Serine => CMP + H+ + Phosphatidylserine (dihexadec-9-enoyl, n-C16:1) in the cytosol. Phosphatidylserine syntase (n-C16:1) (EC 2.7.8.8), encoded by WP_035517916.1.
- H+ + Phosphatidylserine (dihexadec-9-enoyl, n-C16:1) => CO2 + Phosphatidylethanolamine (dihexadec-9enoyl, n-C16:1) in the cytosol. Phosphatidylserine decarboxylase (n-C16:1) (EC 4.1.1.65), encoded by WP_035517112.1.
- Glycerol 3-phosphate + Octadecanoyl-ACP (n-C18:0ACP) => 1-octadecanoyl-sn-glycerol 3-phosphate + Acyl carrier protein in the cytosol. Glycerol-3-phosphate acyltransferase (C18:0) (EC 2.3.1.15), encoded by WP_035517739.1.
- 1-octadecanoyl-sn-glycerol 3-phosphate + Octadecanoyl-ACP (n-C18:0ACP) => Acyl carrier protein + 1,2-dioctadecanoyl-sn-glycerol 3-phosphate in the cytosol. 1-octadecanoyl-sn-glycerol 3-phosphate O-acyltransferase (n-C18:0) (EC 2.3.1.51), no gene assigned.
- CTP + H+ + 1,2-dioctadecanoyl-sn-glycerol 3-phosphate => CDP-1,2-dioctadecanoylglycerol + Diphosphate in the cytosol. CDP-diacylglycerol synthetase (n-C18:0) (EC 2.7.7.41), encoded by WP_035514493.1.
- CDP-1,2-dioctadecanoylglycerol + Glycerol 3-phosphate => CMP + H+ + Phosphatidylglycerophosphate (dioctadecanoyl, n-C18:0) in the cytosol. Phosphatidylglycerol synthase (n-C18:0) (EC 2.7.8.5), encoded by WP_035517336.1 or WP_084592546.1.
- H2O + Phosphatidylglycerophosphate (dioctadecanoyl, n-C18:0) => Phosphatidylglycerol (dioctadecanoyl, n-C18:0) + Phosphate in the cytosol. Phosphatidylglycerol phosphate phosphatase (n-C18:0) (EC 3.1.3.27), encoded by WP_084592647.1.
- CDP-1,2-dioctadecanoylglycerol + L-Serine => CMP + H+ + Phosphatidylserine (dioctadecanoyl, n-C18:0) in the cytosol. Phosphatidylserine syntase (n-C18:0) (EC 2.7.8.8), encoded by WP_035517916.1.
- H+ + Phosphatidylserine (dioctadecanoyl, n-C18:0) => CO2 + Phosphatidylethanolamine (dioctadecanoyl, n-C18:0) in the cytosol. Phosphatidylserine decarboxylase (n-C18:0) (EC 4.1.1.65), encoded by WP_035517112.1.
- Glycerol 3-phosphate + Cis-octadec-11-enoyl-[acyl-carrier protein] (n-C18:1) => 1-octadec-11-enoyl-sn-glycerol 3-phosphate + Acyl carrier protein in the cytosol. Glycerol-3-phosphate acyltransferase (C18:1) (EC 2.3.1.15), encoded by WP_035517739.1.
- 1-octadec-11-enoyl-sn-glycerol 3-phosphate + Cis-octadec-11-enoyl-[acyl-carrier protein] (n-C18:1) => Acyl carrier protein + 1,2-dioctadec-11-enoyl-sn-glycerol 3-phosphate in the cytosol. 1-octadec-7-enoyl-sn-glycerol 3-phosphate O-acyltransferase (n-C18:1) (EC 2.3.1.51), no gene assigned.
- CTP + H+ + 1,2-dioctadec-11-enoyl-sn-glycerol 3-phosphate => CDP-1,2-dioctadec-11-enoylglycerol + Diphosphate in the cytosol. CDP-diacylglycerol synthetase (n-C18:1) (EC 2.7.7.41), encoded by WP_035514493.1.
- CDP-1,2-dioctadec-11-enoylglycerol + Glycerol 3-phosphate => CMP + H+ + Phosphatidylglycerophosphate (dioctadec-11-enoyl, n-C18:1) in the cytosol. Phosphatidylglycerol synthase (n-C18:1) (EC 2.7.8.5), encoded by WP_035517336.1 or WP_084592546.1.
- H2O + Phosphatidylglycerophosphate (dioctadec-11-enoyl, n-C18:1) => Phosphatidylglycerol (dioctadec-11-enoyl, n-C18:1) + Phosphate in the cytosol. Phosphatidylglycerol phosphate phosphatase (n-C18:1) (EC 3.1.3.27), encoded by WP_084592647.1.
- CDP-1,2-dioctadec-11-enoylglycerol + L-Serine => CMP + H+ + Phosphatidylserine (dioctadec-11-enoyl, n-C18:1) in the cytosol. Phosphatidylserine syntase (n-C18:1) (EC 2.7.8.8), encoded by WP_035517916.1.
- H+ + Phosphatidylserine (dioctadec-11-enoyl, n-C18:1) => CO2 + Phosphatidylethanolamine (dioctadec-11-enoyl, n-C18:1) in the cytosol. Phosphatidylserine decarboxylase (n-C18:1) (EC 4.1.1.65), encoded by WP_035517112.1.
- Glycerol 3-phosphate + NAD+ <=> Dihydroxyacetone phosphate + H+ + NADH in the cytosol. Glycerol-3-phosphate dehydrogenase (NAD) (EC 1.1.1.94), encoded by WP_035514653.1 or WP_052094345.1.
- Glycerol 3-phosphate + Menaquinone 7 => Dihydroxyacetone phosphate + Menaquinol 7 in the cytosol. Glycerol 3 phosphate dehydrogenase  menaquinone 7, encoded by WP_052094345.1.
- Sn-Glycero-3-phosphocholine + H2O => Choline + Glycerol 3-phosphate + H+ in the periplasm. Glycerophosphodiester phosphodiesterase (Glycerophosphocholine) (EC 3.1.4.46), encoded by WP_084592498.1.
- Glycerophosphoserine + H2O => Glycerol 3-phosphate + H+ + L-Serine in the cytosol. Glycerophosphodiester phosphodiesterase (Glycerophosphoserine) (EC 3.1.4.46), encoded by WP_084592498.1.
- Glycerophosphoserine + H2O => Glycerol 3-phosphate + H+ + L-Serine in the periplasm. Glycerophosphodiester phosphodiesterase (Glycerophosphoserine) (EC 3.1.4.46), encoded by WP_084592498.1.
- Glycerophosphoglycerol + H2O => Glycerol + Glycerol 3-phosphate + H+ in the cytosol. Glycerophosphodiester phosphodiesterase (Glycerophosphoglycerol) (EC 3.1.4.46), encoded by WP_084592498.1.
- Sn-Glycero-3-phospho-1-inositol + H2O => Glycerol 3-phosphate + H+ + Myo-Inositol in the cytosol. Glycerophosphodiester phosphodiesterase (Glycerophosphoinositol) (EC 3.1.4.44), encoded by WP_084592498.1.
- Sn-Glycero-3-phospho-1-inositol + H2O => Glycerol 3-phosphate + H+ + Myo-Inositol in the periplasm. Glycerophosphodiester phosphodiesterase (Glycerophosphoinositol) (EC 3.1.4.44), encoded by WP_084592498.1.
- 2-Acyl-sn-glycero-3-phosphoethanolamine (n-C16:0) + H2O => Sn-Glycero-3-phosphoethanolamine + H+ + Hexadecanoate (n-C16:0) in the cytosol. Lysophospholipase L2 (2-acylglycerophosphoethanolamine, n-C16:0) (EC 3.1.1.5), encoded by WP_084592568.1.
- Sn-Glycero-3-phosphoethanolamine + H2O => Ethanolamine + Glycerol 3-phosphate + H+ in the cytosol. Glycerophosphodiester phosphodiesterase (Glycerophosphoethanolamine) (EC 3.1.4.46), encoded by WP_084592498.1.
- 2-Acyl-sn-glycero-3-phosphoethanolamine (n-C16:0) + ATP + Hexadecanoate (n-C16:0) => AMP + Phosphatidylethanolamine (dihexadecanoyl, n-C16:0) + Diphosphate in the cytosol. 2-acyl-glycerophospho-ethanolamine acyltransferase (n-C16:0) (EC 2.3.1.40), encoded by WP_035517508.1.
- 2-Acyl-sn-glycero-3-phosphoethanolamine (n-C18:0) + H2O => Sn-Glycero-3-phosphoethanolamine + H+ + Octadecanoate (n-C18:0) in the cytosol. Lysophospholipase L2 (2-acylglycerophosphoethanolamine, n-C18:0) (EC 3.1.1.5), encoded by WP_084592568.1.
- 2-Acyl-sn-glycero-3-phosphoethanolamine (n-C18:0) + ATP + Octadecanoate (n-C18:0) => AMP + Phosphatidylethanolamine (dioctadecanoyl, n-C18:0) + Diphosphate in the cytosol. 2-acyl-glycerophospho-ethanolamine acyltransferase (n-C18:0) (EC 2.3.1.40), encoded by WP_035517508.1.
- H2O + Phosphatidylglycerophosphate (didodecanoyl, n-C12:0) => Phosphatidylglycerol (didodecanoyl, n-C12:0) + Phosphate in the periplasm. Phosphatidylglycerol phosphate phosphatase (periplasm, n-C14:0) (EC 3.1.3.27), encoded by WP_084592647.1.
- 2 Phosphatidylglycerol (didodecanoyl, n-C12:0) <=> Cardiolipin (tetradodecanoyl, n-C12:0) + Glycerol in the periplasm. Cardiolipin synthase (periplasmic, n-C12:0), encoded by WP_035516098.1.
- Cardiolipin (tetradodecanoyl, n-C12:0) + H2O => H+ + 1,2-didodecanoyl-sn-glycerol 3-phosphate + Phosphatidylglycerol (didodecanoyl, n-C12:0) in the periplasm. Cardiolipin hydrolase (periplasm, n-C12:0), no gene assigned.
- H2O + 1,2-didodecanoyl-sn-glycerol 3-phosphate => 1-dodecanoyl-sn-glycerol 3-phosphate + Dodecanoate (n-C12:0) + H+ in the periplasm. Phospholipase A2 (phosphatidate, n-C12:0) (periplasm) (EC 3.1.1.4), no gene assigned.
- 1-dodecanoyl-sn-glycerol 3-phosphate + H2O => Dodecanoate (n-C12:0) + Glycerol 3-phosphate + H+ in the periplasm. Lysophospholipase L1 (2-acylglycerophosphotidate, n-C12:0) (periplasm) (EC 3.1.1.5), encoded by WP_084592363.1.
- 2 Phosphatidylglycerol (dihexadecanoyl, n-C16:0) <=> Cardiolipin (tetrahexadecanoyl, n-C16:0) + Glycerol in the periplasm. Cardiolipin synthase (periplasmic, n-C16:0), encoded by WP_035516098.1.
- Cardiolipin (tetrahexadecanoyl, n-C16:0) + H2O => H+ + 1,2-dihexadecanoyl-sn-glycerol 3-phosphate + Phosphatidylglycerol (dihexadecanoyl, n-C16:0) in the periplasm. Cardiolipin hydrolase (periplasm, n-C16:0), no gene assigned.
- H2O + 1,2-dihexadecanoyl-sn-glycerol 3-phosphate => 1-hexadecanoyl-sn-glycerol 3-phosphate + H+ + Hexadecanoate (n-C16:0) in the periplasm. Phospholipase A2 (phosphatidate, n-C16:0) (periplasm) (EC 3.1.1.4), no gene assigned.
- 1-hexadecanoyl-sn-glycerol 3-phosphate + H2O => Glycerol 3-phosphate + H+ + Hexadecanoate (n-C16:0) in the periplasm. Lysophospholipase L1 (2-acylglycerophosphotidate, n-C16:0) (periplasm) (EC 3.1.1.5), encoded by WP_084592363.1.
- 2 Phosphatidylglycerol (dihexadec-9-enoyl, n-C16:1) <=> Cardiolipin (tetrahexadec-9-enoyl, n-C16:1) + Glycerol in the periplasm. Cardiolipin synthase (periplasmic, n-C16:1), encoded by WP_035516098.1.
- Cardiolipin (tetrahexadec-9-enoyl, n-C16:1) + H2O => H+ + 1,2-dihexadec-9-enoyl-sn-glycerol 3-phosphate + Phosphatidylglycerol (dihexadec-9-enoyl, n-C16:1) in the periplasm. Cardiolipin hydrolase (periplasm, n-C16:1), no gene assigned.
- H2O + 1,2-dihexadec-9-enoyl-sn-glycerol 3-phosphate => 1-hexadec-9-enoyl-sn-glycerol 3-phosphate + H+ + Hexadecenoate (n-C16:1) in the periplasm. Phospholipase A2 (phosphatidate, n-C16:1) (periplasm), no gene assigned.
- 1-hexadec-9-enoyl-sn-glycerol 3-phosphate + H2O => Glycerol 3-phosphate + H+ + Hexadecenoate (n-C16:1) in the periplasm. Lysophospholipase L1 (2-acylglycerophosphotidate, n-C16:1) (periplasm), encoded by WP_084592363.1.
- 2 Phosphatidylglycerol (dioctadecanoyl, n-C18:0) <=> Cardiolipin (tetraoctadecanoyl, n-C18:0) + Glycerol in the periplasm. Cardiolipin synthase (periplasmic, n-C18:0), encoded by WP_035516098.1.
- Cardiolipin (tetraoctadecanoyl, n-C18:0) + H2O => H+ + 1,2-dioctadecanoyl-sn-glycerol 3-phosphate + Phosphatidylglycerol (dioctadecanoyl, n-C18:0) in the periplasm. Cardiolipin hydrolase (periplasm, n-C18:0), no gene assigned.
- H2O + 1,2-dioctadecanoyl-sn-glycerol 3-phosphate => 1-octadecanoyl-sn-glycerol 3-phosphate + H+ + Octadecanoate (n-C18:0) in the periplasm. Phospholipase A2 (phosphatidate, n-C18:0) (periplasm) (EC 3.1.1.4), no gene assigned.
- 1-octadecanoyl-sn-glycerol 3-phosphate + H2O => Glycerol 3-phosphate + H+ + Octadecanoate (n-C18:0) in the periplasm. Lysophospholipase L1 (2-acylglycerophosphotidate, n-C18:0) (periplasm) (EC 3.1.1.5), encoded by WP_084592363.1.
- 2 Phosphatidylglycerol (dioctadec-11-enoyl, n-C18:1) <=> Cardiolipin (tetraoctadec-11-enoyl, n-C18:1) + Glycerol in the periplasm. Cardiolipin synthase (periplasmic, n-C18:1), encoded by WP_035516098.1.
- Cardiolipin (tetraoctadec-11-enoyl, n-C18:1) + H2O => H+ + 1,2-dioctadec-11-enoyl-sn-glycerol 3-phosphate + Phosphatidylglycerol (dioctadec-11-enoyl, n-C18:1) in the periplasm. Cardiolipin hydrolase (periplasm, n-C18:1), no gene assigned.
- H2O + 1,2-dioctadec-11-enoyl-sn-glycerol 3-phosphate => 1-octadec-11-enoyl-sn-glycerol 3-phosphate + H+ + Octadecenoate (n-C18:1) in the periplasm. Phospholipase A2 (phosphatidate, n-C18:1) (periplasm), no gene assigned.
- 1-octadec-11-enoyl-sn-glycerol 3-phosphate + H2O => Glycerol 3-phosphate + H+ + Octadecenoate (n-C18:1) in the periplasm. Lysophospholipase L1 (2-acylglycerophosphotidate, n-C18:1) (periplasm), encoded by WP_084592363.1.
- H2O + Phosphatidylglycerophosphate (ditetradecanoyl, n-C14:0) => Phosphatidylglycerol (ditetradecanoyl, n-C14:0) + Phosphate in the periplasm. Phosphatidylglycerol phosphate phosphatase (periplasm, n-C14:0), encoded by WP_084592647.1.
- H2O + Phosphatidylglycerol (ditetradecanoyl, n-C14:0) => 1-Acyl-sn-glycero-3-phosphoglycerol (n-C14:0) + H+ + Tetradecanoate (n-C14:0) in the periplasm. Phospholipase A2 (phosphatidylglycerol, n-C14:0) (periplasm), no gene assigned.
- 1-Acyl-sn-glycero-3-phosphoglycerol (n-C14:0) + H2O => Glycerophosphoglycerol + H+ + Tetradecanoate (n-C14:0) in the periplasm. Lysophospholipase L1 (2-acylglycerophosphoglycerol, n-C14:0) (periplasm), encoded by WP_084592363.1.
- Glycerophosphoglycerol + H2O => Glycerol + Glycerol 3-phosphate + H+ in the periplasm. Glycerophosphodiester phosphodiesterase (Glycerophosphoglycerol) (EC 3.1.4.46), encoded by WP_084592498.1.
- H2O + Phosphatidylglycerophosphate (ditetradec-7-enoyl, n-C14:1) => Phosphatidylglycerol (ditetradec-7-enoyl, n-C14:1) + Phosphate in the periplasm. Phosphatidylglycerol phosphate phosphatase (periplasm, n-C14:1), encoded by WP_084592647.1.
- H2O + Phosphatidylglycerol (ditetradec-7-enoyl, n-C14:1) => 1-Acyl-sn-glycero-3-phosphoglycerol (n-C14:1) + H+ + Tetradecenoate (n-C14:1) in the periplasm. Phospholipase A2 (phosphatidylglycerol, n-C14:1) (periplasm), no gene assigned.
- 1-Acyl-sn-glycero-3-phosphoglycerol (n-C14:1) + H2O => Glycerophosphoglycerol + H+ + Tetradecenoate (n-C14:1) in the periplasm. Lysophospholipase L1 (2-acylglycerophosphoglycerol, n-C14:1) (periplasm), encoded by WP_084592363.1.
- H2O + Phosphatidylglycerophosphate (dihexadecanoyl, n-C16:0) => Phosphatidylglycerol (dihexadecanoyl, n-C16:0) + Phosphate in the periplasm. Phosphatidylglycerol phosphate phosphatase (periplasm, n-C16:0) (EC 3.1.3.27), encoded by WP_084592647.1.
- H2O + Phosphatidylglycerophosphate (dihexadec-9-enoyl, n-C16:1) => Phosphatidylglycerol (dihexadec-9-enoyl, n-C16:1) + Phosphate in the periplasm. Phosphatidylglycerol phosphate phosphatase (periplasm, n-C16:1) (EC 3.1.3.27), encoded by WP_084592647.1.
- H2O + Phosphatidylglycerophosphate (dioctadecanoyl, n-C18:0) => Phosphatidylglycerol (dioctadecanoyl, n-C18:0) + Phosphate in the periplasm. Phosphatidylglycerol phosphate phosphatase (periplasm, n-C18:0) (EC 3.1.3.27), encoded by WP_084592647.1.
- H2O + Phosphatidylglycerophosphate (dioctadec-11-enoyl, n-C18:1) => Phosphatidylglycerol (dioctadec-11-enoyl, n-C18:1) + Phosphate in the periplasm. Phosphatidylglycerol phosphate phosphatase (periplasm, n-C18:1) (EC 3.1.3.27), encoded by WP_084592647.1.
- H2O + Phosphatidylethanolamine (dihexadecanoyl, n-C16:0) => 2-Acyl-sn-glycero-3-phosphoethanolamine (n-C16:0) + H+ + Hexadecanoate (n-C16:0) in the periplasm. Phospholipase A1 (phosphatidylethanolamine, n-C16:0) (periplasm) (EC 3.1.1.32), no gene assigned.
- H2O + Phosphatidylethanolamine (dioctadecanoyl, n-C18:0) => 2-Acyl-sn-glycero-3-phosphoethanolamine (n-C18:0) + H+ + Octadecanoate (n-C18:0) in the periplasm. Phospholipase A1 (phosphatidylethanolamine, n-C18:0) (periplasm) (EC 3.1.1.32), no gene assigned.
- H2O + 1,2-ditetradecanoyl-sn-glycerol 3-phosphate => 1-tetradecanoyl-sn-glycerol 3-phosphate + H+ + Tetradecanoate (n-C14:0) in the periplasm. Phospholipase A2 (phosphatidate, n-C14:0) (periplasm) (EC 3.1.1.4), no gene assigned.
- 1-tetradecanoyl-sn-glycerol 3-phosphate + H2O => Glycerol 3-phosphate + H+ + Tetradecanoate (n-C14:0) in the periplasm. Lysophospholipase L1 (2-acylglycerophosphotidate, n-C14:0) (periplasm) (EC 3.1.1.5), encoded by WP_084592363.1.
- H2O + 1,2-ditetradec-7-enoyl-sn-glycerol 3-phosphate => 1-tetradec-7-enoyl-sn-glycerol 3-phosphate + H+ + Tetradecenoate (n-C14:1) in the periplasm. Phospholipase A2 (phosphatidate, n-C14:1) (periplasm) (EC 3.1.1.4), no gene assigned.
- 1-tetradec-7-enoyl-sn-glycerol 3-phosphate + H2O => Glycerol 3-phosphate + H+ + Tetradecenoate (n-C14:1) in the periplasm. Lysophospholipase L1 (2-acylglycerophosphotidate, n-C14:1) (periplasm) (EC 3.1.1.5), encoded by WP_084592363.1.
- H2O + Phosphatidylethanolamine (didodecanoyl, n-C12:0) => 1-Acyl-sn-glycero-3-phosphoethanolamine (n-C12:0) + Dodecanoate (n-C12:0) + H+ in the periplasm. Phospholipase A2 (phosphatidylethanolamine, n-C12:0) (periplasm), no gene assigned.
- 1-Acyl-sn-glycero-3-phosphoethanolamine (n-C12:0) + H2O => Dodecanoate (n-C12:0) + Sn-Glycero-3-phosphoethanolamine + H+ in the periplasm. Lysophospholipase L1 (2-acylglycerophosphoethanolamine, n-C12:0) (periplasm), encoded by WP_084592363.1.
- Sn-Glycero-3-phosphoethanolamine + H2O => Ethanolamine + Glycerol 3-phosphate + H+ in the periplasm. Glycerophosphodiester phosphodiesterase (Glycerophosphoethanolamine) (EC 3.1.4.46), encoded by WP_084592498.1.
- H2O + Phosphatidylethanolamine (ditetradecanoyl, n-C14:0) => 1-Acyl-sn-glycero-3-phosphoethanolamine (n-C14:0) + H+ + Tetradecanoate (n-C14:0) in the periplasm. Phospholipase A2 (phosphatidylethanolamine, n-C14:0) (periplasm), no gene assigned.
- 1-Acyl-sn-glycero-3-phosphoethanolamine (n-C14:0) + H2O => Sn-Glycero-3-phosphoethanolamine + H+ + Tetradecanoate (n-C14:0) in the periplasm. Lysophospholipase L1 (2-acylglycerophosphoethanolamine, n-C14:0) (periplasm), encoded by WP_084592363.1.
- H2O + Phosphatidylethanolamine (ditetradec-7-enoyl, n-C14:1) => 1-Acyl-sn-glycero-3-phosphoethanolamine (n-C14:1) + H+ + Tetradecenoate (n-C14:1) in the periplasm. Phospholipase A2 (phosphatidylethanolamine, n-C14:1) (periplasm), no gene assigned.
- 1-Acyl-sn-glycero-3-phosphoethanolamine (n-C14:1) + H2O => Sn-Glycero-3-phosphoethanolamine + H+ + Tetradecenoate (n-C14:1) in the periplasm. Lysophospholipase L1 (2-acylglycerophosphoethanolamine, n-C14:1) (periplasm), encoded by WP_084592363.1.
- H2O + Phosphatidylethanolamine (dihexadec-9enoyl, n-C16:1) => 1-Acyl-sn-glycero-3-phosphoethanolamine (n-C16:1) + H+ + Hexadecenoate (n-C16:1) in the periplasm. Phospholipase A2 (phosphatidylethanolamine, n-C16:1) (periplasm), no gene assigned.
- 1-Acyl-sn-glycero-3-phosphoethanolamine (n-C16:1) + H2O => Sn-Glycero-3-phosphoethanolamine + H+ + Hexadecenoate (n-C16:1) in the periplasm. Lysophospholipase L1 (2-acylglycerophosphoethanolamine, n-C16:1) (periplasm), encoded by WP_084592363.1.
- H2O + Phosphatidylethanolamine (dioctadec-11-enoyl, n-C18:1) => 1-Acyl-sn-glycero-3-phosphoethanolamine (n-C18:1) + H+ + Octadecenoate (n-C18:1) in the periplasm. Phospholipase A2 (phosphatidylethanolamine, n-C18:1) (periplasm), no gene assigned.
- 1-Acyl-sn-glycero-3-phosphoethanolamine (n-C18:1) + H2O => Sn-Glycero-3-phosphoethanolamine + H+ + Octadecenoate (n-C18:1) in the periplasm. Lysophospholipase L1 (2-acylglycerophosphoethanolamine, n-C18:1) (periplasm), encoded by WP_084592363.1.